Membrane bioenergetics in Clostridium intestinale URNW
Subsystem of EMBL GEMs Clostridium intestinale URNW, a genome-scale metabolic model of Clostridium intestinale URNW. It holds 3 reactions and 2 genes.
The model file names no subsystems; reactions are grouped by the subsystem or pathway that their identifiers have in BiGG, VMH, KEGG or MetaCyc, so a group may be only a fragment of its pathway.

1. FMN reductase  NADPH dependent (FMNRy)
   FMN + H+ + NADPH → NADP+ + Flavin mononucleotide reduced  (cytosol)
   Genes: WP_021804129.1

2. Menauinol oxidase  72 protons (CYTB_B3)
   4 H+ [cytosol] + 0.5 O2 [cytosol] + Menaquinol 7 [cytosol] → H2O [cytosol] + 4 H+ [extracellular space] + Menaquinone 7 [cytosol]

3. NADH dehydrogenase  Menaquinone 7  no proton (NADH4)
   H+ + NADH + Menaquinone 7 → NAD+ + Menaquinol 7  (cytosol)
   Genes: WP_021800439.1